2-deoxy-D-ribose 1-phosphate degradation in Gottschalkia purinilytica

Class: Carbohydrate degradation. Proteins placed by automatic annotation (unreviewed entries).

Sub-pathway: D-glyceraldehyde 3-phosphate and acetaldehyde from 2-deoxy-alpha-D-ribose 1-phosphate
Step 2 of 2: deoxyribose-phosphate aldolase (EC 4.1.2.4). Genes: deoC (CLPU_1c01160, A0A0L0WES2)
  2-deoxy-D-ribose 5-phosphate = D-glyceraldehyde 3-phosphate + acetaldehyde [RHEA:12821]
